# Intestinal immune network for IgA production - Zonotrichia leucophrys gambelii (white-crowned sparrow)
KEGG pathway zle04672
Organism: Zonotrichia leucophrys gambelii (white-crowned sparrow) (Eukaryotes > Animals > Birds > Passeriformes)
Projected from a reference pathway through KEGG orthologs, so not all of it need apply to this organism.
Only part of this genome's gene assignments is listed here.
Class: Organismal Systems > Immune system

Interactions and regulation (reference wiring, genes placed by orthology):
- Key: -> activation, -| inhibition, => induced expression, =| repressed expression, --- binding, -+- dissociation, ..> indirect effect, -/- lost interaction, ... state change.
- CD86/135454803 [CD80] -> CD28 (binding/association)
- TNFSF13B -> TNFRSF13B; TNFRSF17; TNFRSF13C (binding/association)
- MADCAM1 --- ITGA4
- CXCL12 --- CXCR4
- CD40LG -> CD40 (binding/association)
- ICOSLG -> 135450512 [ICOS] (binding/association)

Genes:
- CD40 (135456430): tumor necrosis factor receptor superfamily member 5 [K03160]
- CD40LG (135447780): tumor necrosis factor ligand superfamily member 5 [K03161]
- CCR9 (135443126): C-C chemokine receptor type 9 [K04184]
- CCR10 (135458589): C-C chemokine receptor type 10 [K04185]
- CXCR4 (135450238): C-X-C chemokine receptor type 4 [K04189]
- MAP3K14 (135458482): mitogen-activated protein kinase kinase kinase 14 [K04466; EC 2.7.11.25]
- TNFRSF13B (135454199): tumor necrosis factor receptor superfamily member 13B [K05150]
- TNFRSF13C (135457413): tumor necrosis factor receptor superfamily member 13C [K05151]
- TNFRSF17 (135454030): tumor necrosis factor receptor superfamily member 17 [K05153]
- IL6 (135442901): interleukin 6 [K05405]
- 135454803: CD80 antigen [K05412]
- CD86 (135442719): CD86 antigen [K05413]
- IL15 (135446862): interleukin 15 [K05433]
- IL10 (135457967): interleukin 10 [K05443]
- TNFSF13B (135449623): tumor necrosis factor ligand superfamily member 13B [K05476]
- CD28 (135450258): CD28 antigen [K06470]
- ITGA4 (135450336): integrin alpha 4 [K06483]
- ICOSLG (135444498): inducible T-cell co-stimulator ligand [K06710]
- 135450512: inducible T-cell co-stimulator [K06713]
- 135441506: class II histocompatibility antigen, B-L beta chain-like [K06752]
- 135441649: HLA class II histocompatibility antigen, DM alpha chain [K06752]
- 135441660: class II histocompatibility antigen, B-L beta chain-like [K06752]
- 135460999: HLA class II histocompatibility antigen, DR beta 4 chain-like [K06752]
- MADCAM1 (135458874): mucosal vascular addressin cell adhesion molecule 1 [K06779]
- CXCL12 (135449417): C-X-C motif chemokine 12 [K10031]
- AICDA (135461181): activation-induced cytidine deaminase [K10989; EC 3.5.4.38]
- TGFB1 (135441732): transforming growth factor beta-1 [K13375]
